Chorismate biosynthesis in Vibrio genomosp. F10

Class: Metabolic intermediate biosynthesis. Proteins placed by automatic annotation (unreviewed entries).

Sub-pathway: chorismate from D-erythrose 4-phosphate and phosphoenolpyruvate
Step 1 of 7: 3-deoxy-7-phosphoheptulonate synthase (EC 2.5.1.54). Genes: A6E14_12685 (A0A1B9QX56), A6E14_04715 (A0A1B9R2N2), A6E14_17055 (A0A1B9R3L3)
  D-erythrose 4-phosphate + phosphoenolpyruvate + H2O = 7-phospho-2-dehydro-3-deoxy-D-arabino-heptonate + phosphate [RHEA:14717]
Step 2 of 7: 3-dehydroquinate synthase (EC 4.2.3.4). Genes: aroB (A6E14_06265, A0A1B9R1J3)
  7-phospho-2-dehydro-3-deoxy-D-arabino-heptonate = 3-dehydroquinate + phosphate [RHEA:21968]
Step 3 of 7: 3-dehydroquinate dehydratase (EC 4.2.1.10). Genes: aroQ (A6E14_12930, A0A1B9QX12)
  3-dehydroquinate = 3-dehydroshikimate + H2O [RHEA:21096]
Step 4 of 7: shikimate dehydrogenase (NADP(+)) (EC 1.1.1.25). Genes: aroE (A6E14_00390, A0A1B9QXL7)
  shikimate + NADP(+) = 3-dehydroshikimate + NADPH + H(+) [RHEA:17737]
Step 5 of 7: shikimate kinase (EC 2.7.1.71). Genes: aroK (A6E14_06260, A0A1B9R1K5)
  shikimate + ATP = 3-phosphoshikimate + ADP + H(+) [RHEA:13121]
Step 6 of 7: 3-phosphoshikimate 1-carboxyvinyltransferase (EC 2.5.1.19). Genes: aroA (A6E14_14420, A0A1B9QVY8)
  3-phosphoshikimate + phosphoenolpyruvate = 5-O-(1-carboxyvinyl)-3-phosphoshikimate + phosphate [RHEA:21256]
Step 7 of 7: chorismate synthase (EC 4.2.3.5). Genes: aroC (A6E14_05710, A0A1B9R1L9)
  5-O-(1-carboxyvinyl)-3-phosphoshikimate = chorismate + phosphate [RHEA:21020]
